# C5-Branched dibasic acid metabolism - Desulforamulus ferrireducens
KEGG pathway dfg00660
Organism: Desulforamulus ferrireducens (Prokaryotes > Bacteria > Clostridia > Desulforamulus)
Derived from the reference map by orthology, which does not show that the pathway is active here.
Class: Metabolism > Carbohydrate metabolism

Isoleucine biosynthesis, pyruvate => 2-oxobutanoate (module M00535, partly present):
Step 1: Pyruvate => (R)-2-Methylmalate. Reaction R07399. No gene is listed for this step.
Step 2: (R)-2-Methylmalate <=> 2-Methylmaleate. (R)-2-Methylmalate <=> 2-Methylmaleate + H2O (R03896, EC 4.2.1.35). Catalysed by 3-isopropylmalate/(R)-2-methylmalate dehydratase large subunit: B0537_02255, B0537_12130; 3-isopropylmalate/(R)-2-methylmalate dehydratase small subunit: leuD (B0537_02260), B0537_12125.
Step 3: 2-Methylmaleate <=> D-erythro-3-Methylmalate. 2-Methylmaleate + H2O <=> D-erythro-3-Methylmalate (R03898, EC 4.2.1.35). Catalysed by 3-isopropylmalate/(R)-2-methylmalate dehydratase large subunit: B0537_02255, B0537_12130; 3-isopropylmalate/(R)-2-methylmalate dehydratase small subunit: leuD, B0537_12125.
Step 4: D-erythro-3-Methylmalate <=> 2-Oxobutanoate. 2-Oxobutanoate + CO2 + NADH + H+ <=> D-erythro-3-Methylmalate + NAD+ (R00994, EC 1.1.1.85). Catalysed by 3-isopropylmalate dehydrogenase: B0537_02265.

Further reactions:
* Pyruvate => (S)-2-Acetolactate. (S)-2-Acetolactate + CO2 <=> 2 Pyruvate (R00226, EC 2.2.1.6). Catalysed by acetolactate synthase I/II/III large subunit: B0537_02230, B0537_02245, B0537_06800; acetolactate synthase I/III small subunit: B0537_02235, B0537_14415.
* L-threo-3-Methylaspartate <=> L-Glutamate (R00262, EC 5.4.99.1). Catalysed by methylaspartate mutase sigma subunit: B0537_13830; methylaspartate mutase epsilon subunit: B0537_13820.
* Itaconate <=> Itaconyl-CoA. ATP + Itaconate + CoA <=> ADP + Orthophosphate + Itaconyl-CoA (R02404, EC 6.2.1.5). Catalysed by succinyl-CoA synthetase alpha subunit: B0537_08395; succinyl-CoA synthetase beta subunit: B0537_08390.
* L-threo-3-Methylaspartate => Mesaconate. L-threo-3-Methylaspartate <=> Mesaconate + Ammonia (R03696, EC 4.3.1.2). Catalysed by methylaspartate ammonia-lyase: B0537_13815.
